Organism: Collybiopsis confluens. Proteins placed by automatic annotation (unreviewed entries).

Other members. Genes: D9757_010209 (A0A8H5GP93), D9757_004607 (A0A8H5HSU1)

Pathway: selenocysteinyl-tRNA(Sec) biosynthesis (aminoacyl-trna biosynthesis) in Collybiopsis confluens.
